glycerophosphodiester degradation

Organism: Ostreococcus lucimarinus
Source: OlucimarinusCyc enzyme list, placed on PMN pathways by enzyme name (computationally predicted pathway/genome database)

Identifier: PWY-6952
Pathway class: Glycerol Degradation
Linked pathways: glycerone phosphate -> glycolysis I (from glucose 6-phosphate)
Evidence in the reference record: experimental

Summary (from the reference record of this pathway):
Escherichia coli K12 possesses two systems the salvage of glycerophosphoryl diesters, the Glp system and the Ugp system.

In the Glp system, the glpQ gene encodes a periplasmic glycerophosphoryl diester phosphodiesterase (periplasmic GDP) which hydrolyzes deacylated phospholipids to an alcohol and sn-glycerol 3-phosphate. The latter is then transported into the cell by the GlpT transporter. Periplasmic GDP is specific for the glycerophospho- moiety of the substrate, while the alcohol can be any one of several alcohols. This provides the cell with the capability of channeling a wide variety of glycerophosphodiesters into the glpQT-encoded dissimilatory system.

In the Ugp system the diesters are hydrolyzed during transport at the cytoplasmic side of the inner membrane to sn-glycerol 3-phosphate and an alcohol by a cytoplasmic GDP, an enzyme encoded by the ugpQ gene. The Ugp system is induced when the cells are starved for inorganic phospate, which is generates phosphate by the system [PMID 1851953].

In Escherichia coli sn-glycerol 3-phosphate can be further metabolized to glycerone phosphate by either of two membrane-bound enzymes, depending on the growth conditions. The presumed role of this process is the salvage of glycerol and glycerol phosphates generated by the breakdown of phospholipids and triacylglycerol. Under aerobic conditions, a homodimeric aerobic glycerol-3-P dehydrogenase (encoded by the glpD gene) is produced, which can accept either oxygen or nitrate as the electron acceptor [PMID 340460]. Under anaerobic conditions, a different glycerol-3-P dehydrogenase is preferentially expressed. This tri-heteromeric protein complex, which is encoded by the glpACB operon, channels the electrons from sn-glycerol 3-phosphate to either fumarate or nitrate [PMID 3286606].

Steps:
1. an sn-glycerol 3-phosphate + H2O => an alcohol + sn-glycerol 3-phosphate + H+ (EC 3.1.4.46; GLYCPDIESTER-RXN)
   enzyme: glycerophosphoryl diester phosphodiesterase, encoded by OST_04_012_077, GWEUK.1.423.1
2. an electron-transfer quinone + sn-glycerol 3-phosphate [in] => an electron-transfer quinol + glycerone phosphate [in] (EC 1.1.5.3; RXN-15745; location: inner membrane (sensu Gram-negative Bacteria))
   no enzyme is linked to this step in the database

Genes (2): OST_04_012_077, GWEUK.1.423.1
